AMP biosynthesis via de novo pathway in Kribbella sandramycini

Class: Purine metabolism. Proteins placed by automatic annotation (unreviewed entries).

Sub-pathway: AMP from IMP
Step 1 of 2: adenylosuccinate synthase (EC 6.3.4.4). Genes: purA (HPO96_14390, A0A7Y4P002)
  IMP + L-aspartate + GTP = N(6)-(1,2-dicarboxyethyl)-AMP + GDP + phosphate + 2 H(+) [RHEA:15753]
Step 2 of 2: adenylosuccinate lyase (EC 4.3.2.2). Genes: HPO96_14290 (A0A7Y4KZ87)
  N(6)-(1,2-dicarboxyethyl)-AMP = fumarate + AMP [RHEA:16853]
  (2S)-2-[5-amino-1-(5-phospho-beta-D-ribosyl)imidazole-4-carboxamido]succinate = 5-amino-1-(5-phospho-beta-D-ribosyl)imidazole-4-carboxamide + fumarate [RHEA:23920]
